# Protein modification > phosphorylation > TKL kinase superfamily > Thaumatin kinase

Organism: Arabidopsis thaliana
Source: MapMan bin assignment (Mercator4 X4, Ensembl Plants 39)

Genes assigned to this bin (3):
- PR5K (PR5-like receptor kinase)
- AT4G18250 (receptor Serine/Threonine kinase-like protein)
- AT1G70250 (receptor serine/threonine kinase)

Identifier: 18.8.1.28
Parent bin: Protein modification > phosphorylation > TKL kinase superfamily
